One subsystem of EMBL GEMs Devosia crocina IPL20, a genome-scale metabolic model of Devosia crocina IPL20: 34 reactions and 32 genes.
The model file names no subsystems; reactions are grouped by the subsystem or pathway that their identifiers have in BiGG, VMH, KEGG or MetaCyc, so a group may be only a fragment of its pathway.

reaction | equation | compartment | EC | gene rule | PMID
Calcium / sodium antiporter (1:1) | Calcium [cytosol] + Sodium [periplasm] <=> Sodium [cytosol] + Calcium [periplasm] | several | - | - | -
Chloride transport out via proton antiport (2:1) (periplasm) | H+ [cytosol] + 2 Chloride [periplasm] => 2 Chloride [cytosol] + H+ [periplasm] | several | - | - | -
Cobalt (Co+2) ABC transporter (periplasm) | ATP [cytosol] + Co2+ [cytosol] + H2O [cytosol] => ADP [cytosol] + H+ [cytosol] + Phosphate [cytosol] + Co2+ [periplasm] | several | - | WP_092423771.1 | -
Cobalt (Co+2) transport out via proton antiport (periplasm) | Co2+ [cytosol] + H+ [periplasm] => H+ [cytosol] + Co2+ [periplasm] | several | - | WP_092424955.1 | -
FMNH2-dependent monooxygenase (methanesulfonate) | Reduced FMN + Methanesulfonate + O2 => Formaldehyde + FMN + H+ + H2O + Sulfite | cytosol | 1.14.14.5 | WP_092419496.1 or WP_092427055.1 | -
FMNH2-dependent monooxygenase (butanesulfonate) | Butanesulfonate + Reduced FMN + O2 => Butanal + FMN + H+ + H2O + Sulfite | cytosol | 1.14.14.5 | WP_092419496.1 or WP_092427055.1 | -
Iron (III) transport via ABC system (periplasm to cytoplasm) | ATP [cytosol] + H2O [cytosol] + Fe3+ [periplasm] => ADP [cytosol] + Fe3+ [cytosol] + H+ [cytosol] + Phosphate [cytosol] | several | 3.6.3.30 | WP_092421073.1 and WP_092423117.1 and WP_092423119.1 | -
Mercury (Hg+2) ABC transporter (periplasm) | ATP [cytosol] + H2O [cytosol] + Hg2+ [cytosol] => ADP [cytosol] + H+ [cytosol] + Phosphate [cytosol] + Hg2+ [periplasm] | several | - | WP_092423771.1 | -
Mercury (Hg+2) transport out via proton antiport (periplasm) | Hg2+ [cytosol] + H+ [periplasm] => H+ [cytosol] + Hg2+ [periplasm] | several | - | WP_092424955.1 | -
Magnesium (Mg+2) ABC transporter (ubtake, periplasm) | ATP [cytosol] + H2O [cytosol] + Magnesium [periplasm] => ADP [cytosol] + H+ [cytosol] + Magnesium [cytosol] + Phosphate [cytosol] | several | 3.6.3.2 | WP_092421171.1 | -
Molybdate transport via ABC system (periplasm) | ATP [cytosol] + H2O [cytosol] + Molybdate [periplasm] => ADP [cytosol] + H+ [cytosol] + Molybdate [cytosol] + Phosphate [cytosol] | several | 3.6.3.29 | (WP_092423417.1 and WP_092423418.1 and WP_092424429.1) or (WP_092420259.1 and WP_092420268.1 and WP_092420271.1 and WP_092424429.1) or (WP_092420259.1 and WP_092422864.1 and WP_092423417.1 and WP_092423418.1) or (WP_092422864.1 and WP_092423415.1 and WP_092423417.1 and WP_092423418.1) or (WP_092423415.1 and WP_092423417.1 and WP_092423418.1 and WP_092424429.1) | -
Sodium transport out via proton antiport (cytoplasm to periplasm) | Sodium [cytosol] + H+ [periplasm] => H+ [cytosol] + Sodium [periplasm] | several | - | WP_092419990.1 or WP_092423957.1 | -
Ammonia reversible transport (periplasm) | Ammonium [periplasm] <=> Ammonium [cytosol] | several | - | WP_092426262.1 (can also be spontaneous) | -
Nickle (Ni+2) ABC transporter (periplasm) | ATP [cytosol] + H2O [cytosol] + Nickel [cytosol] => ADP [cytosol] + H+ [cytosol] + Phosphate [cytosol] + Nickel [periplasm] | several | 3.6.3.24 | WP_092423771.1 | -
Nickle (Ni+2) transport out via proton antiport (periplasm) | Nickel [cytosol] + H+ [periplasm] => H+ [cytosol] + Nickel [periplasm] | several | - | WP_092424955.1 | -
Salmochelin S4 Fe III transport via ABC system periplasm | ATP [cytosol] + H2O [cytosol] + Salmochelin-S4-Fe-III [periplasm] => ADP [cytosol] + H+ [cytosol] + Phosphate [cytosol] + Salmochelin-S4-Fe-III [cytosol] | several | - | - | -
Salmochelin S4 Fe III reduction Fe III unloading | FADH2 + 2 Salmochelin-S4-Fe-III => FAD + 2 Fe2+ + 2 H+ + 2 Salmochelin-S4 | cytosol | - | - | -
Iron (Fe+2) transport out via proton antiport (periplasm) | Fe2+ [cytosol] + H+ [periplasm] => H+ [cytosol] + Fe2+ [periplasm] | several | - | WP_092424955.1 | -
Iron (II) transport via ABC system (periplasm) | ATP [cytosol] + H2O [cytosol] + Fe2+ [periplasm] => ADP [cytosol] + Fe2+ [cytosol] + H+ [cytosol] + Phosphate [cytosol] | several | - | WP_092420757.1 or WP_092422874.1 or WP_092425751.1 | -
Salmochelin S4 transport secretion periplasm | H+ [periplasm] + Salmochelin-S4 [periplasm] => H+ [cytosol] + Salmochelin-S4 [extracellular space] | several | - | - | -
Sulfate transport via ABC system (periplasm) | ATP [cytosol] + H2O [cytosol] + Sulfate [periplasm] => ADP [cytosol] + H+ [cytosol] + Phosphate [cytosol] + Sulfate [cytosol] | several | 3.6.3.25 | (WP_092423417.1 and WP_092423418.1 and WP_092424429.1) or (WP_092420259.1 and WP_092420268.1 and WP_092420271.1 and WP_092424429.1) or (WP_092420259.1 and WP_092420268.1 and WP_092423418.1 and WP_092424429.1) or (WP_092420259.1 and WP_092422864.1 and WP_092423417.1 and WP_092423418.1) or (WP_092422864.1 and WP_092423415.1 and WP_092423417.1 and WP_092423418.1) or (WP_092423415.1 and WP_092423417.1 and WP_092423418.1 and WP_092424429.1) | -
Thiosulfate transport via ABC system (periplasm) | ATP [cytosol] + H2O [cytosol] + Thiosulfate [periplasm] => ADP [cytosol] + H+ [cytosol] + Phosphate [cytosol] + Thiosulfate [cytosol] | several | 3.6.3.25 | (WP_092423417.1 and WP_092423418.1 and WP_092424429.1) or (WP_092420259.1 and WP_092420268.1 and WP_092420271.1 and WP_092424429.1) or (WP_092420259.1 and WP_092420268.1 and WP_092423418.1 and WP_092424429.1) or (WP_092420259.1 and WP_092422864.1 and WP_092423417.1 and WP_092423418.1) or (WP_092422864.1 and WP_092423415.1 and WP_092423417.1 and WP_092423418.1) or (WP_092423415.1 and WP_092423417.1 and WP_092423418.1 and WP_092424429.1) | -
Cadmium (Cd+2) ABC transporter (periplasm) | ATP [cytosol] + Cadmium [cytosol] + H2O [cytosol] => ADP [cytosol] + H+ [cytosol] + Phosphate [cytosol] + Cadmium [periplasm] | several | 3.6.3.46 | WP_092423771.1 | -
Cadmium (+2) transport in via permease (no H+) | Cadmium [periplasm] => Cadmium [cytosol] | several | - | - | -
Cadmium (Cd+2) transport out via proton antiport (periplasm) | Cadmium [cytosol] + H+ [periplasm] => H+ [cytosol] + Cadmium [periplasm] | several | - | WP_092424955.1 | -
Copper (Cu+2) ABC transporter (periplasm) | ATP [cytosol] + Cu2+ [cytosol] + H2O [cytosol] => ADP [cytosol] + H+ [cytosol] + Phosphate [cytosol] + Cu2+ [periplasm] | several | 3.6.3.4 | WP_092423771.1 | -
Copper transport in via permease (no H+) | Cu2+ [periplasm] => Cu2+ [cytosol] | several | - | - | -
Potassium transport in via proton symport (periplasm) | H+ [periplasm] + Potassium [periplasm] => H+ [cytosol] + Potassium [cytosol] | several | - | WP_092421820.1 | -
Potassium transport out via proton antiport (periplasm) | Potassium [cytosol] + H+ [periplasm] => H+ [cytosol] + Potassium [periplasm] | several | - | WP_092419990.1 or WP_092421534.1 or WP_092423957.1 or WP_092425595.1 | -
Manganese (Mn+2) transport out via proton antiport (periplasm) | Mn2+ [cytosol] + H+ [periplasm] => H+ [cytosol] + Mn2+ [periplasm] | several | - | WP_092424955.1 | -
Manganese Mn2 transport via ABC system periplasm | ATP [cytosol] + H2O [cytosol] + Mn2+ [periplasm] => ADP [cytosol] + H+ [cytosol] + Mn2+ [cytosol] + Phosphate [cytosol] | several | 3.6.3.35 | WP_092420304.1 and WP_092420307.1 and WP_092420310.1 and WP_092423765.1 | -
Zinc (Zn+2) ABC transporter, efflux (periplasm) | ATP [cytosol] + H2O [cytosol] + Zinc [cytosol] => ADP [cytosol] + H+ [cytosol] + Phosphate [cytosol] + Zinc [periplasm] | several | 3.6.3.5 | WP_092423771.1 | -
Zinc (Zn+2) transport via ABC system (periplasm) | ATP [cytosol] + H2O [cytosol] + Zinc [periplasm] => ADP [cytosol] + H+ [cytosol] + Phosphate [cytosol] + Zinc [cytosol] | several | 3.6.3.5 | WP_092424959.1 and WP_092424961.1 and WP_092424963.1 | -
Zinc (Zn+2) transport out via proton antiport (periplasm) | Zinc [cytosol] + H+ [periplasm] => H+ [cytosol] + Zinc [periplasm] | several | - | WP_092424955.1 | -

Subsystem: Inorganic Ion Transport and Metabolism